Organism: Phormidium nigroviride PCC 7112. Proteins placed by automatic annotation (unreviewed entries).

Member: N-acetylmuramic acid 6-phosphate etherase (EC 4.2.1.126). Genes: murQ (Osc7112_0706, K9VBN6)
  N-acetyl-D-muramate 6-phosphate + H2O = N-acetyl-D-glucosamine 6-phosphate + (R)-lactate [RHEA:26410]

Pathway: N-acetylmuramate degradation (amino-sugar metabolism) in Phormidium nigroviride PCC 7112.
